A6HR51
Organism: Rattus norvegicus (translated from human by orthology)
Identifier: A6HR51

Regulation collected from pathway and interaction resources:
1. Tp53 (Cellular tumor antigen p53) activates A6HR51 [ACSN, DIP, HINT, HPRD, SPIKE, Wang; PMID 10716435, 12615712, 19015526, 12565178, 16713569]
2. A6J4J4 activates A6HR51 [PhosphoSite, REACH, RLIMS-P, SIGNOR, SPIKE, Sparser, iPTMnet; PMID 19015526, 21415168, 25101980, 29237424]
3. A0A8I6G5V3 inhibits A6HR51 [SPIKE; PMID 19015526]
4. Signalling regulators without a cited paper, each activates A6HR51: A6JXI1 [Wang]
5. Tp53 (Cellular tumor antigen p53) induces transcription of A6HR51 [DoRothEA-reviews, ExTRI, IntAct, KEGG, PAZAR, ReMap, RegNetwork, TFactS, TRED, TRRUST, DoRothEA confidence A; PMID 10716435, 10980602, 15856024, 17658469, 18474260, 19837670]
6. A6IUK8 induces transcription of A6HR51 [GEREDB, HTRIdb; PMID 10980602, 21245298]
7. A6HQV2 induces transcription of A6HR51 [TFactS; PMID 19095649]
8. Creb1 (Cyclic AMP-responsive element-binding protein 1) induces transcription of A6HR51 [ARACNe-GTEx, RegNetwork, TRED, TRRUST, DoRothEA confidence A; PMID 11978967]
9. Egr1 represses transcription of A6HR51 [ExTRI, NTNU.Curated, PAZAR, DoRothEA confidence D; PMID 24214128]
10. Foxp3 regulates transcription of A6HR51 [HTRIdb; PMID 20554955]
11. Nfkb1 induces transcription of A6HR51 [RegNetwork, TRED, TRRUST, DoRothEA confidence A; PMID 11978967]
12. Pou2f1 induces transcription of A6HR51 [RegNetwork, TRED, TRRUST, DoRothEA confidence A; PMID 11978967]
13. Binding partners, no direction known: A6HR51 [HINT, IntAct; PMID 19728742, 25502805, 25416956, 31515488]